L-threonine biosynthesis in Talaromyces marneffei ATCC 18224

Class: Amino-acid biosynthesis. Proteins placed by automatic annotation (unreviewed entries).

Sub-pathway: L-threonine from L-aspartate
Step 3 of 5: homoserine dehydrogenase (EC 1.1.1.3). Genes: PMAA_021600 (B6Q4L3)
  L-homoserine + NADP(+) = L-aspartate 4-semialdehyde + NADPH + H(+) [RHEA:15761]
Step 5 of 5: threonine synthase (EC 4.2.3.1). Genes: PMAA_012520 (B6QVH8)
  O-phospho-L-homoserine + H2O = L-threonine + phosphate [RHEA:10840]
